Urea cycle in Naumovozyma castellii

Class: Nitrogen metabolism. Proteins placed by automatic annotation (unreviewed entries).

Sub-pathway: L-ornithine and urea from L-arginine
Step 1 of 1: arginase (EC 3.5.3.1). Genes: NCAS0C01810 (NCAS_0C01810, G0VCG1)
  L-arginine + H2O = urea + L-ornithine [RHEA:20569]
